# Protein homeostasis > ubiquitin-proteasome system > ubiquitin-fold protein deconjugation > ubiquitin deconjugation > UBP deubiquitinase activities > deubiquitinase (UBP6-7)

Organism: Miscanthus sinensis
Source: MapMan bin assignment (PLAZA 5.0)

Genes assigned to this bin (2):
- Misin05G176300
- Misin06G161300

Identifier: 19.2.3.1.1.4
Parent bin: Protein homeostasis > ubiquitin-proteasome system > ubiquitin-fold protein deconjugation > ubiquitin deconjugation > UBP deubiquitinase activities
